MapMan bin: Protein homeostasis > ubiquitin-proteasome system > N-degron pathways > Ac/N-degron pathway > Doa10 E3 ubiquitin ligase complex
Species: Lonicera japonica
Database: MapMan bin assignment (PLAZA 5.0)
Identifier: 19.2.1.1.1
Parent bin: Protein homeostasis > ubiquitin-proteasome system > N-degron pathways > Ac/N-degron pathway
Child terms with annotated genes: Protein homeostasis > ubiquitin-proteasome system > N-degron pathways > Ac/N-degron pathway > Doa10 E3 ubiquitin ligase complex > E3 ubiquitin ligase component Doa10 (2); Protein homeostasis > ubiquitin-proteasome system > N-degron pathways > Ac/N-degron pathway > Doa10 E3 ubiquitin ligase complex > E2 ubiquitin-conjugating component Ubc32 (2); Protein homeostasis > ubiquitin-proteasome system > N-degron pathways > Ac/N-degron pathway > Doa10 E3 ubiquitin ligase complex > E2 ubiquitin-conjugating component Ubc33/34 (1)

Protein homeostasis > ubiquitin-proteasome system > N-degron pathways > Ac/N-degron pathway > Doa10 E3 ubiquitin ligase complex > E3 ubiquitin ligase component Doa10 (2):
Lj9A355T76, Lj9C356G4

Protein homeostasis > ubiquitin-proteasome system > N-degron pathways > Ac/N-degron pathway > Doa10 E3 ubiquitin ligase complex > E2 ubiquitin-conjugating component Ubc32 (2):
Lj3A830T25 Lj6C689T11

Protein homeostasis > ubiquitin-proteasome system > N-degron pathways > Ac/N-degron pathway > Doa10 E3 ubiquitin ligase complex > E2 ubiquitin-conjugating component Ubc33/34 (1):
Lj5A28G49
